Pyruvate metabolism in unclassified Prevotellaceae (metagenomic species pangenome msp_0470)
Subsystem of Gut microbiome atlas model msp_0470, a genome-scale metabolic model of unclassified Prevotellaceae (metagenomic species pangenome msp_0470). It holds 12 reactions.
The model file names no subsystems; reactions are grouped by the subsystem or pathway that their identifiers have in BiGG, VMH, KEGG or MetaCyc, so a group may be only a fragment of its pathway.

reaction | equation | compartment | EC | gene rule | PMID
ATP:pyruvate,orthophosphate phosphotransferase | PPi + AMP + Phosphoenolpyruvate -> ATP + Phosphate + Pyruvate + H+ | cytosol | 2.7.9.1 | - | -
Acetyl-CoA:formate C-acetyltransferase | CoA + Pyruvate -> Acetyl-CoA + Formate | cytosol | 2.3.1.54 | - | -
Acetyl-CoA hydrolase | H2O + Acetyl-CoA -> CoA + Acetate + H+ | cytosol | 3.1.2.1 | - | -
Acetyl-CoA:propanoate CoA-transferase | Acetyl-CoA + Propionate <-> Acetate + Propionyl-CoA | cytosol | 2.8.3.1 | - | -
(S)-Malate:NADP+ oxidoreductase(oxaloacetate-decarboxylating) | NAD + L-Malate <-> NADH + CO2 + Pyruvate | cytosol | 1.1.1.38, 1.1.1.39, 1.1.1.40, 4.1.1.3 | - | -
(S)-Malate:NADP+ oxidoreductase(oxaloacetate-decarboxylating) | NADP + L-Malate <-> NADPH + CO2 + Pyruvate | cytosol | 1.1.1.38, 1.1.1.39, 1.1.1.40, 4.1.1.3 | - | -
Oxaloacetate carboxy-lyase | Oxaloacetate + H+ -> CO2 + Pyruvate | cytosol | 4.1.1.3 | - | -
Acetyl adenylate:CoA ligase (AMP-forming) | CoA + Acetyl adenylate -> AMP + Acetyl-CoA | cytosol | 6.2.1.1 | - | -
Acetate:CoA ligase (AMP-forming) | PPi + Acetyl adenylate -> ATP + Acetate + H+ | cytosol | 6.2.1.1 | - | -
S-(2-Hydroxyacyl)glutathione hydrolase | H2O + (R)-S-Lactoylglutathione -> GSH + H+ + D-Lactate | cytosol | 3.1.2.6 | - | -
NTP:pyruvate O2-phosphotransferase | Phosphoenolpyruvate + NDP -> Pyruvate + NTP | cytosol | 2.7.1.40 | - | -
(R)-S-Lactoylglutathione methylglyoxal-lyase (isomerizing) | (R)-S-Lactoylglutathione -> GSH + 2-Oxopropanal | cytosol | 4.4.1.5 | - | -